Organism: Brassica oleracea
Source: MapMan bin assignment (PLAZA 5.0)

Genes assigned to this bin (1):
- BolC9t54126H

MapMan bin: Chromatin organisation > nucleosome remodeling > CHD chromatin remodeling activities > CHD1-type chromatin remodeling factor (CHR5)
Identifier: 12.4.7.1
Parent bin: Chromatin organisation > nucleosome remodeling > CHD chromatin remodeling activities
